Organism: Erigeron canadensis
Source: MapMan bin assignment (PLAZA 5.0)

Genes assigned to this bin (1):
- ECA234G2409

MapMan bin: External stimuli response > pathogen > effector-triggered immunity (ETI) network > EDS1-PAD4/SAG101 signalling heterodimers > component PAD4
Identifier: 26.9.2.4.2
Parent bin: External stimuli response > pathogen > effector-triggered immunity (ETI) network > EDS1-PAD4/SAG101 signalling heterodimers
